# Egln3
Organism: Mus musculus (translated from human by orthology)
Identifier: A0A0R4J0H9

Regulation collected from pathway and interaction resources:
- Hif1a (Hypoxia-inducible factor 1-alpha) activates Egln3 [ACSN, HINT, HPRD, InnateDB, IntAct, SPIKE, Wang; PMID 20028863, 15721254, 16155211, 16511565, 17069766, 17353276, 18063574, 18264140, 18402654, 26972000, 15474027, 24145445, 31515488, 17145710]
- Os9 (Protein OS-9) activates Egln3 [HINT, HPRD, SPIKE, Wang; PMID 15721254, 26972000, 16391536]
- Arnt (Aryl hydrocarbon receptor nuclear translocator) activates Egln3 [InnateDB, Wang; PMID 24145445]
- Hif1a (Hypoxia-inducible factor 1-alpha) induces transcription of Egln3 [DoRothEA-A, ExTRI, HTRIdb, PAZAR, Pavlidis2021, ReMap, RegNetwork, TFe, TRED, TRRUST, DoRothEA confidence A; PMID 15156561, 15823097, 19828020, 20727020, 22555025]
- Epas1 (Endothelial PAS domain-containing protein 1) induces transcription of Egln3 [DoRothEA-A, ExTRI, PAZAR, ReMap, TFe, DoRothEA confidence A; PMID 15156561, 20061373]
- Stat1 induces transcription of Egln3 [DoRothEA-A, ExTRI, IntAct, PAZAR, DoRothEA confidence A; PMID 17558387, 19574556]
- Binding partners, no direction known: Atf4 [HINT, Lit-BM-17; PMID 17684156, 21951999]; Fam168b [HINT, HuRI; PMID 26972000]; Foxj2 [HuRI, IntAct; PMID 25416956, 32296183]; Mapk6 [HINT, IntAct, Lit-BM-17; PMID 26972000, 21988832]; Rel [HINT, IntAct; PMID 26972000, 25416956]; Siah2 [HINT, SPIKE; PMID 15210114, 25202994, 16713569]